UDP-alpha-D-glucuronate biosynthesis in Streptomyces uncialis

Class: Nucleotide-sugar biosynthesis. Proteins placed by automatic annotation (unreviewed entries).

Sub-pathway: UDP-alpha-D-glucuronate from UDP-alpha-D-glucose
Step 1 of 1: UDP-glucose 6-dehydrogenase (EC 1.1.1.22). Genes: AB852_05000 (A0A1Q4VDX6)
  UDP-alpha-D-glucose + 2 NAD(+) + H2O = UDP-alpha-D-glucuronate + 2 NADH + 3 H(+) [RHEA:23596]
